G1/S-specific cyclin-D1 (Ccnd1, UniProt P25322)

Organism: Mus musculus

Regulation:
CDC2-PCNA-CCNB1-GADD45B complex activates (+) [G1/S-specific cyclin-D1:Cyclin-dependent kinase 4:Proliferating cell nuclear antigen]
Proliferating cell nuclear antigen activates (+) [G1/S-specific cyclin-D1:Cyclin-dependent kinase 4:Proliferating cell nuclear antigen]
[G1/S-specific cyclin-D1:Cyclin-dependent kinase 4:Proliferating cell nuclear antigen] activates (+) [Retinoblastoma-associated protein:Transcription factor E2F1]
Protein BTG2 inhibits (-) G1/S-specific cyclin-D1
G1/S-specific cyclin-D1 activates (+) RB1 - Phosphate

Function:
Regulatory component of the cyclin D1-CDK4 (DC) complex that phosphorylates and inhibits members of the retinoblastoma (RB) protein family including RB1 and regulates the cell-cycle during G(1)/S transition. Phosphorylation of RB1 allows dissociation of the transcription factor E2F from the RB/E2F complex and the subsequent transcription of E2F target genes which are responsible for the progression through the G(1) phase. Hypophosphorylates RB1 in early G(1) phase. Cyclin D-CDK4 complexes are major integrators of various mitogenenic and antimitogenic signals. Also substrate for SMAD3, phosphorylating SMAD3 in a cell-cycle-dependent manner and repressing its transcriptional activity. Component of the ternary complex, cyclin D1/CDK4/CDKN1B, required for nuclear translocation and activity of the cyclin D-CDK4 complex. Exhibits transcriptional corepressor activity with INSM1 on the NEUROD1 and INS promoters in a cell cycle-independent manner (By similarity).